Anaplerotic Reactions in Paenibacillus swuensis DY6
Subsystem of EMBL GEMs Paenibacillus swuensis DY6, a genome-scale metabolic model of Paenibacillus swuensis DY6. It holds 4 reactions and 5 genes.
The model file names no subsystems; reactions are grouped by the subsystem or pathway that their identifiers have in BiGG, VMH, KEGG or MetaCyc, so a group may be only a fragment of its pathway.

- L-Malate + Nicotinamide adenine dinucleotide phosphate => CO2 + Nicotinamide adenine dinucleotide phosphate - reduced + Pyruvate in the cytosol. Malic enzyme (NADP) (EC 1.1.1.40), encoded by WP_068603940.1.
- H2O + Diphosphate => H+ + 2 Phosphate in the cytosol. Inorganic diphosphatase (EC 3.6.1.1), encoded by WP_068604700.1 or WP_068610295.1 or WP_068610320.1.
- H2O + Inorganic triphosphate => H+ + Phosphate + Diphosphate in the cytosol. Inorganic triphosphatase (EC 3.6.1.25), encoded by WP_068610295.1.
- CO2 + H2O + Phosphoenolpyruvate => H+ + Oxaloacetate + Phosphate in the cytosol. Phosphoenolpyruvate carboxylase (EC 4.1.1.31), encoded by WP_068605114.1.